Glycolysis in Francisella tularensis sub tularensis SCHU S4

Genome GCF_000008985.1 (Gammaproteobacteria); 10 of 18 orthologous groups present.

- Glk, Glucokinase (COG0837; EC 2.7.1.2): FTT_RS06775 (WP_003022001.1, 338 aa)
  D-glucose + ATP = D-glucose 6-phosphate + ADP + H(+)
- Pgi, Glucose-6-phosphate isomerase (COG0166; EC 5.3.1.9): FTT_RS06875 (WP_003022047.1, 540 aa)
  alpha-D-glucose 6-phosphate = beta-D-fructose 6-phosphate
- RbsK, 6-phosphofructokinase, ribokinase family (COG0524; EC 2.7.1.11): FTT_RS04160 (WP_003020716.1, 368 aa)
  beta-D-fructose 6-phosphate + ATP = beta-D-fructose 1,6-bisphosphate + ADP + H(+)
- Fba, Fructose bisphosphate aldolase, class II (COG0191; EC 4.1.2.13): FTT_RS07160 (WP_003022162.1, 354 aa)
  beta-D-fructose 1,6-bisphosphate = D-glyceraldehyde 3-phosphate + dihydroxyacetone phosphate
- TpiA, Triosephosphate isomerase (COG0149; EC 5.3.1.1): FTT_RS00410 (WP_003019651.1, 253 aa)
  D-glyceraldehyde 3-phosphate = dihydroxyacetone phosphate
- GapA, Glyceraldehyde-3-phosphate dehydrogenase (COG0057; EC 1.2.1.12): FTT_RS07175 (WP_004578506.1, 333 aa)
  D-glyceraldehyde 3-phosphate + phosphate + NAD(+) = (2R)-3-phospho-glyceroyl phosphate + NADH + H(+)
- Pgk, 3-phosphoglycerate kinase (COG0126; EC 2.7.2.3): FTT_RS07170 (WP_003022166.1, 392 aa)
  (2R)-3-phosphoglycerate + ATP = (2R)-3-phospho-glyceroyl phosphate + ADP
- GpmI, Phosphoglycerate mutase, BPG-independent (COG0696; EC 5.4.2.12): FTT_RS06950 (WP_003022072.1, 512 aa)
  (2R)-2-phosphoglycerate = (2R)-3-phosphoglycerate
- Eno, Enolase (COG0148; EC 4.2.1.11): FTT_RS03665 (WP_003020514.1, 456 aa)
  (2R)-2-phosphoglycerate = phosphoenolpyruvate + H2O
- PykF, Pyruvate kinase (COG0469; EC 2.7.1.40): FTT_RS07165 (WP_003022164.1, 478 aa)
  pyruvate + ATP = phosphoenolpyruvate + ADP + H(+)
Not found in this genome: Hxk (COG5026), OxdD (COG2140), PfkA (COG0205), Pfk2 (COG4809), Fba1 (COG3588), FbaB (COG1830), GpmA (COG0588), ApgM (COG3635)
